Organism: Mus musculus (translated from human by orthology)

Regulation collected from pathway and interaction resources:
- Akt1 (RAC-alpha serine/threonine-protein kinase) acts on [this gene product] [HPRD, PhosphoSite, dbPTM, iPTMnet; PMID 17256767, 26685127, 18691976]
- Cdk1 (Cyclin-dependent kinase 1) acts on [this gene product] [PhosphoSite; PMID 24519934, 28017591]
- Binding partners, no direction known: H4c1; H4c2; H4c3; H4c4; H4c6; H4c8; H4c9; H4c11; H4c12; Hist1h4m; H4c14; H4c16 [HINT, Lit-BM-17; PMID 19410544, 20080577, 21478274]; [this gene product] [IntAct, Lit-BM-17; PMID 23771058]; Immt [HPRD, SPIKE; PMID 16169070]; Stt3a [HPRD, SPIKE; PMID 16169070]

Target: Hjurp
Identifier: E9QKG8